Organism: Nostoc punctiforme PCC 73102 ATCC 29133, genome GCF_000020025.1 (Cyanobacteriota); 1 of 7 orthologous groups of one pathway present.

- NqrB, Na+-transporting NADH:ubiquinone oxidoreductase, subunit NqrB (COG1805; EC 7.2.1.1): NPUN_RS21400 (WP_012410580.1, 276 aa)
Not found in this genome: NqrA (COG1726), NqrC (COG2869), NqrD (COG1347), NqrE (COG2209), NqrF (COG2871), NqrM (COG2991)

Pathway or system: Na+-translocating NADH dehydrogenase.
